Lipoprotein biosynthesis (diacylglyceryl transfer) in Trinickia fusca

Class: Protein modification. Proteins placed by automatic annotation (unreviewed entries).

Member: phosphatidylglycerol--prolipoprotein diacylglyceryl transferase (EC 2.5.1.145). Genes: lgt (D7S89_20995, A0A494X285)
  L-cysteinyl-[prolipoprotein] + a 1,2-diacyl-sn-glycero-3-phospho-(1'-sn-glycerol) = an S-1,2-diacyl-sn-glyceryl-L-cysteinyl-[prolipoprotein] + sn-glycerol 1-phosphate + H(+) [RHEA:56712]
